# Protein biosynthesis > ribosome biogenesis > small ribosomal subunit (SSU) > SSU proteome > component RPS27

Organism: Trifolium pratense
Source: MapMan bin assignment (PLAZA 5.0)

Genes assigned to this bin (1):
- TPR.G11654

Identifier: 17.1.3.1.28
Parent bin: Protein biosynthesis > ribosome biogenesis > small ribosomal subunit (SSU) > SSU proteome
